Organism: Setaria italica
Source: MapMan bin assignment (PLAZA 5.0)

Subunit alpha (2):
Seita.9G456500, Seita.9G028000

Subunit beta (2):
Seita.7G126900, Seita.9G115400

MapMan bin: Amino acid metabolism > biosynthesis > shikimate family > tryptophan > anthranilate synthase heterodimer
Identifier: 4.1.5.3.1
Parent bin: Amino acid metabolism > biosynthesis > shikimate family > tryptophan
Child terms with annotated genes: Amino acid metabolism > biosynthesis > shikimate family > tryptophan > anthranilate synthase heterodimer > subunit alpha (2); Amino acid metabolism > biosynthesis > shikimate family > tryptophan > anthranilate synthase heterodimer > subunit beta (2)
